# Klebsiella ornithinolytica WM1

Carbohydrate-active enzymes of this genome, by CAZy family (locus or protein name [GenBank protein]).
Taxonomy ID: 54291
Lineage: cellular organisms; Bacteria; Pseudomonadati; Pseudomonadota; Gammaproteobacteria; Enterobacterales; Enterobacteriaceae; Klebsiella
Glycoside Hydrolases (GH) in 68 proteins; GlycosylTransferases (GT) in 48 proteins; Polysaccharide Lyases (PL) in 3 proteins; Carbohydrate Esterases (CE) in 5 proteins; Carbohydrate-Binding Modules (CBM) in 11 proteins

GH1 (7): G7Z36_08315 (AscB) [QIJ48207.1]; G7Z36_06970 [QIJ47958.1]; G7Z36_12140 [QIJ48898.1]; G7Z36_04375 [QIJ47495.1]; G7Z36_05595 [QIJ47712.1]; G7Z36_17900 [QIJ49950.1]; G7Z36_19530 [QIJ50244.1]
GH2 (1): G7Z36_12710 [QIJ49000.1]
GH3 (3): G7Z36_15325 [QIJ49469.1]; G7Z36_08355 (BglX) [QIJ48214.1]; G7Z36_16090 (NagZ) [QIJ49614.1]
GH4 (5): G7Z36_00455 [QIJ46774.1]; G7Z36_00095 [QIJ46715.1]; G7Z36_24165 [QIJ51092.1]; G7Z36_15485 [QIJ49500.1]; G7Z36_23540 [QIJ50974.1]
GH5 (1): G7Z36_13025 [QIJ49054.1]
GH8 (2): G7Z36_01185 (BcsZ) [QIJ46907.1]; G7Z36_01135 [QIJ46897.1]
GH13 (3): G7Z36_09325 (AmyA) [QIJ48388.1]; G7Z36_00905 [QIJ46859.1]; G7Z36_23530 (TreC) [QIJ50972.1]
GH18 (1): G7Z36_15655 [QIJ49534.1]
GH20 (1): G7Z36_23505 [QIJ50967.1]
GH23 (6): G7Z36_04020 (MltC) [QIJ47427.1]; G7Z36_09985 (EmtA) [QIJ48510.1]; G7Z36_22360 (SltY) [QIJ50766.1]; G7Z36_17545 [QIJ49884.1]; G7Z36_06665 (MltF) [QIJ51514.1]; G7Z36_24450 [QIJ51146.1]
GH23+CBM50+CBM50 (1): G7Z36_21215 (MltD) [QIJ50560.1]
GH24 (2): G7Z36_06230 [QIJ47826.1]; G7Z36_17645 [QIJ49902.1]
GH27 (1): G7Z36_12670 [QIJ48993.1]
GH31 (1): G7Z36_17870 [QIJ49944.1]
GH32 (2): G7Z36_04865 [QIJ47579.1]; G7Z36_19515 [QIJ50242.1]
GH36 (2): G7Z36_02945 [QIJ47237.1]; G7Z36_25625 [QIJ51345.1]
GH37 (2): G7Z36_01245 (TreF) [QIJ46919.1]; G7Z36_10030 [QIJ48519.1]
GH39 (1): G7Z36_08725 [QIJ48283.1]
GH42 (2): G7Z36_20215 [QIJ50372.1]; G7Z36_23705 [QIJ51007.1]
GH43 (1): G7Z36_21765 [QIJ50655.1]
GH43+CBM91 (2): G7Z36_23220 [QIJ50919.1]; G7Z36_23330 [QIJ50934.1]
GH53 (1): G7Z36_20220 [QIJ50373.1]
GH77 (1): G7Z36_01780 (MalQ) [QIJ47017.1]
GH78 (1): G7Z36_13890 [QIJ49211.1]
GH88 (1): G7Z36_03885 [QIJ47405.1]
GH102 (1): G7Z36_05080 (MltA) [QIJ47614.1]
GH103 (1): G7Z36_05675 (MltB) [QIJ47728.1]
GH104 (1): G7Z36_03365 [QIJ47314.1]
GH105 (1): G7Z36_09490 [QIJ48416.1]
GH108 (1): G7Z36_11795 [QIJ48838.1]
GH127 (1): G7Z36_00815 [QIJ46842.1]
GH186 (2): G7Z36_16300 (MdoG) [QIJ49654.1]; G7Z36_14260 [QIJ49279.1]
GHnc (3): G7Z36_00910 [QIJ46860.1]; G7Z36_15130 [QIJ49432.1]; G7Z36_16140 (YceG) [QIJ49623.1]
GT2 (12): G7Z36_08750 [QIJ48288.1]; G7Z36_00625 [QIJ46805.1]; G7Z36_08810 [QIJ48299.1]; G7Z36_00700 [QIJ46820.1]; G7Z36_01395 (ArnC) [QIJ46945.1]; G7Z36_08820 [QIJ48301.1]; G7Z36_01115 (BcsA) [QIJ46894.1]; G7Z36_01175 (BcsA) [QIJ46905.1]; G7Z36_01470 [QIJ46960.1]; G7Z36_00635 [QIJ46807.1]; G7Z36_21000 [QIJ50523.1]; G7Z36_16295 (MdoH) [QIJ49653.1]
GT4 (6): G7Z36_00645 [QIJ46809.1]; G7Z36_00640 [QIJ46808.1]; G7Z36_08715 [QIJ48282.1]; G7Z36_08740 [QIJ48286.1]; G7Z36_08815 [QIJ48300.1]; G7Z36_08720 [QIJ51529.1]
GT4+GT2 (1): G7Z36_24120 [QIJ51085.1]
GT5 (1): G7Z36_01740 (GlgA) [QIJ47009.1]
GT9 (5): G7Z36_00650 (RfaQ) [QIJ46810.1]; G7Z36_00680 (RfaF) [QIJ46816.1]; G7Z36_00675 (RfaC) [QIJ46815.1]; G7Z36_00660 [QIJ46812.1]; G7Z36_15720 [QIJ51622.1]
GT19 (1): G7Z36_21365 (LpxB) [QIJ50581.1]
GT20 (1): G7Z36_09475 (OtsA) [QIJ48413.1]
GT26 (1): G7Z36_25185 (RffM) [QIJ51270.1]
GT28 (1): G7Z36_21865 (MurG) [QIJ50675.1]
GT30 (1): G7Z36_00630 (WaaA) [QIJ46806.1]
GT35 (2): G7Z36_01745 (GlgP) [QIJ47010.1]; G7Z36_01775 (MalP) [QIJ47016.1]
GT51 (4): G7Z36_02620 (MtgA) [QIJ47176.1]; G7Z36_06845 (PbpC) [QIJ47933.1]; G7Z36_01875 (MrcA) [QIJ47036.1]; G7Z36_21520 (MrcB) [QIJ50610.1]
GT56 (1): G7Z36_25195 [QIJ51272.1]
GT73 (1): G7Z36_00670 [QIJ46814.1]
GT83 (1): G7Z36_01410 (ArnT) [QIJ46948.1]
GT84+GH189+GH94 (1): G7Z36_14335 [QIJ49293.1]
GT111+GT8 (1): G7Z36_08800 [QIJ48297.1]
GT119 (2): G7Z36_21870 (FtsW) [QIJ50676.1]; G7Z36_18735 (MrdB) [QIJ50096.1]
GT120 (1): G7Z36_25190 (WzyE) [QIJ51271.1]
GT121 (1): G7Z36_00665 [QIJ46813.1]
GT123 (1): G7Z36_08710 [QIJ48281.1]
PL9 (1): G7Z36_25975 [QIJ51406.1]
PL22 (2): G7Z36_04840 [QIJ47574.1]; G7Z36_04875 [QIJ47581.1]
CE4 (1): G7Z36_16650 (PuuE) [QIJ49716.1]
CE8 (1): G7Z36_18180 [QIJ50006.1]
CE9 (2): G7Z36_02960 (NagA) [QIJ47240.1]; G7Z36_18585 (NagA) [QIJ50074.1]
CE11 (1): G7Z36_21835 (LpxC) [QIJ50669.1]
CBM34+GH13 (1): G7Z36_20650 (MalZ) [QIJ50457.1]
CBM41+CBM48+GH13 (1): G7Z36_21535 (PulA) [QIJ50613.1]
CBM48+GH13 (2): G7Z36_01725 (GlgB) [QIJ47006.1]; G7Z36_01730 (GlgX) [QIJ47007.1]
CBM50 (3): G7Z36_04445 [QIJ47508.1]; G7Z36_09580 (MepM) [QIJ48434.1]; G7Z36_05400 (NlpD) [QIJ47674.1]